Upstream protein: VRK1
Organism: Homo sapiens
Modification: phosphorylation
Evidence: text mining, prediction, high-throughput screens or automatic expansion of pathway diagrams; not curated as such by hand; the effect may be indirect
Protein name: Serine/threonine-protein kinase VRK1

Proteins and sites reported downstream:
- ATF2: Thr69 [RLIMS-P, Sparser; PMID 15105425]; Thr71 [REACH, Sparser; PMID 15105425]; Thr116 [PhosphoNetworks]
- H2AC20: Thr121 [Sparser; PMID 29679095]
- H2AX: Ser140 [REACH, RLIMS-P, Sparser; PMID 25923214, 30036566, 34195200]
- HNRNPA1: Ser6 [REACH; PMID 25999341]
- JUN: Thr93 [PhosphoNetworks]; Ser243 [PhosphoNetworks]
- NBN: Ser343 [REACH, RLIMS-P; PMID 26869104, 28927264, 29679095]
- NFATC4: Ser221 [PhosphoNetworks]; Ser334 [PhosphoNetworks]
- XRCC1: Ser241 [PhosphoNetworks]; Ser371 [PhosphoNetworks]; Thr457 [PhosphoNetworks]; Ser461 [PhosphoNetworks]; Thr523 [PhosphoNetworks]